2742142.6 (emmamglass/ProbioticsAndWomensHealth): genome-scale metabolic model of Staphylococcus singaporensis
File 2742142.6.sbml in the GitHub repository emmamglass/ProbioticsAndWomensHealth.

The model has 1190 reactions, 1258 metabolites and 873 genes. Metabolites by compartment: cytosol 1210, extracellular 48.
The model file names no subsystems; reactions are grouped by the subsystem or pathway that their identifiers have in BiGG, VMH, KEGG or MetaCyc, so a group may be only a fragment of its pathway.

Subsystems (reactions, genes):
- Reactions with no subsystem: 103, 119
- Purine metabolism: 81, 74
- Pyrimidine metabolism: 73, 56
- Exchange and demand reactions: 49, 0
- Transport: 42, 0
- Fatty acid biosynthesis: 40, 17
- Arginine and proline metabolism: 32, 39
- Glycolysis / Gluconeogenesis: 31, 54
- Glycine, serine and threonine metabolism: 27, 33
- Cysteine and methionine metabolism: 25, 30
- Porphyrin and chlorophyll metabolism: 25, 33
- Pentose phosphate pathway: 21, 28
- Ubiquinone and other terpenoid-quinone biosynthesis: 20, 21
- Metabolism of xenobiotics by cytochrome P450: 20, 5
- Fatty acid elongation: 19, 5
- Phenylalanine, tyrosine and tryptophan biosynthesis: 19, 24
- Amino sugar and nucleotide sugar metabolism: 18, 23
- Alanine, aspartate and glutamate metabolism: 17, 23
- Nicotinate and nicotinamide metabolism: 17, 19
- Glycerophospholipid metabolism: 16, 18
- Folate biosynthesis: 16, 14
- Valine, leucine and isoleucine biosynthesis: 16, 10
- Histidine metabolism: 15, 17
- Pantothenate and CoA biosynthesis: 14, 16
- Phenylalanine metabolism: 14, 20
- Valine, leucine and isoleucine degradation: 14, 11
- Galactose metabolism: 13, 20
- Pyruvate metabolism: 13, 24
- One carbon pool by folate: 13, 11
- Tryptophan metabolism: 12, 15
- Citrate cycle (TCA cycle): 12, 14
- Terpenoid backbone biosynthesis: 12, 10
- Starch and sucrose metabolism: 12, 15
- Lysine biosynthesis: 11, 16
- Methane metabolism: 11, 11
- Fructose and mannose metabolism: 10, 17
- Riboflavin metabolism: 10, 15
- Drug metabolism - other enzymes: 10, 11
- Glycerolipid metabolism: 9, 16
- Thiamine metabolism: 9, 12
- Pentose and glucuronate interconversions: 9, 13
- Benzoate degradation: 8, 9
- Chlorocyclohexane and chlorobenzene degradation: 8, 8
- Glutathione metabolism: 8, 6
- Propanoate metabolism: 7, 10
- Vitamin B6 metabolism: 7, 6
- Selenocompound metabolism: 7, 24
- Fatty Acid Degradation: 7, 14
- Biotin metabolism: 7, 7
- Peptidoglycan biosynthesis: 7, 10
- Butanoate metabolism: 6, 5
- Limonene and pinene degradation: 6, 10
- Glucosinolate biosynthesis: 6, 1
- Streptomycin biosynthesis: 5, 12
- Aminobenzoate degradation: 5, 6
- beta-Alanine metabolism: 5, 7
- Glyoxylate and dicarboxylate metabolism: 5, 17
- Nitrotoluene degradation: 5, 3
- Sulfur metabolism: 4, 9
- D-Alanine metabolism: 4, 8
- Ascorbate and aldarate metabolism: 4, 12
- Chloroalkane and chloroalkene degradation: 4, 8
- Nitrogen metabolism: 4, 13
- Drug metabolism - cytochrome P450: 4, 5
- Primary bile acid biosynthesis: 4, 1
- Tyrosine metabolism: 3, 6
- Styrene degradation: 3, 5
- Xylene degradation: 3, 3
- Taurine and hypotaurine metabolism: 3, 4
- D-Arginine and D-ornithine metabolism: 3, 2
- Inositol phosphate metabolism: 3, 4
- staphyloxanthin biosynthesis: 3, 1
- Carotenoid biosynthesis: 3, 2
- alpha-Linolenic acid metabolism: 3, 1
- Cyanoamino acid metabolism: 3, 2
- D-Glutamine and D-glutamate metabolism: 3, 4
- Lipopolysaccharide biosynthesis: 2, 2
- Carbon fixation in photosynthetic organisms: 2, 4
- Fluorobenzoate degradation: 2, 1
- Toluene degradation: 2, 1
- Lipoic acid metabolism: 2, 4
- Sphingolipid metabolism: 2, 2
- Ether lipid metabolism: 2, 2
- Geraniol degradation: 2, 1
- molybdenum cofactor biosynthesis: 2, 4
- Naphthalene degradation: 2, 4
- Aminoacyl-tRNA biosynthesis: 2, 3
- Caprolactam degradation: 2, 7
- Lysine degradation: 2, 1
- Arachidonic acid metabolism: 2, 2
- Phenylpropanoid biosynthesis: 2, 2
- capsaicin biosynthesis: 2, 0
- Biosynthesis of ansamycins: 1, 2
- C5-Branched dibasic acid metabolism: 1, 2
- Butirosin and neomycin biosynthesis: 1, 4
- enterobacterial common antigen biosynthesis: 1, 1
- fatty acid beta-oxidation II (peroxisome): 1, 2
- pyruvate fermentation to acetate and lactate I: 1, 5
- superpathway of cytosolic glycolysis (plants), pyruvate dehydrogenase and TCA cycle: 1, 4
- Steroid hormone biosynthesis: 1, 1
- Polyketide sugar unit biosynthesis: 1, 1
- glycerol degradation V: 1, 5
- Phosphonate and phosphinate metabolism: 1, 1
- superpathway of seleno-compound metabolism: 1, 3
- ribose phosphorylation: 1, 1
- Ethylbenzene degradation: 1, 1
- citrate lyase activation: 1, 1
- Retinol metabolism: 1, 3
- Penicillin and cephalosporin biosynthesis: 1, 1
- Biosynthesis of unsaturated fatty acids: 1, 4
- Steroid biosynthesis: 1, 1
- Carbon fixation pathways in prokaryotes: 1, 1
- 4-hydroxyphenylacetate degradation: 1, 1
- beta-alanine biosynthesis II: 1, 3
- unsaturated, even numbered fatty acid beta-oxidation: 1, 1
- N-Glycan biosynthesis: 1, 1
- Steroid degradation: 1, 1
- Synthesis and degradation of ketone bodies: 1, 1
- base-degraded thiamine salvage: 1, 1
- cyanate degradation: 1, 1
- trehalose degradation I (low osmolarity): 1, 1
- rubber biosynthesis: 1, 0
- iron reduction and absorption: 1, 0
- L-asparagine biosynthesis II: 1, 0
- L-lysine biosynthesis I: 1, 0
- nitrate reduction I (denitrification): 1, 0
- poly(ribitol phosphate) wall teichoic acid biosynthesis I (B. subtilis): 1, 0
- hydrogen production I: 1, 0
- nitrite-dependent anaerobic methane oxidation: 1, 0
- nitrate reduction II (assimilatory): 1, 0

Biomass reaction Biomass Reaction: 0.4 Protein biosynthesis + 0.15 RNA transcription + 0.05 DNA replication + 0.05 Lipid + 0.2 Cell Wall polymer + 0.2 Cofactor Pool + 20 H2O + 20 ATP => Biomass + 20 ADP + 20 Phosphate